A KEGG organism pathway
Organism: Rickettsia oklahomensis (Prokaryotes > Bacteria > Alphaproteobacteria > Rickettsia)
The steps and any description are KEGG's general ones. This genome's genes are matched to them by orthology.
Only part of this genome's gene assignments is listed here.

## Reactions
- Cyclohexane-1-carboxylate => trans-4-Hydroxycyclohexanecarboxylate. Cyclohexane-1-carboxylate + 2 Reduced ferredoxin + Oxygen + 2 H+ <=> trans-4-Hydroxycyclohexanecarboxylate + 2 Oxidized ferredoxin + H2O (R13327, EC 1.14.15.40). Catalysed by ferredoxin, 2Fe-2S: AAGW17_02560.

This pathway is Benzoate degradation - Rickettsia oklahomensis.
KEGG pathway rof00362
Class: Metabolism > Xenobiotics biodegradation and metabolism
